Pathway: Biosynthesis of type II polyketide backbone - Streptomyces moderatus
KEGG pathway smod01056
Organism: Streptomyces moderatus (Prokaryotes > Bacteria > Actinomycetota > Streptomyces)
Genes are placed on KEGG's reference pathway by orthology. The organism may not use every step.
Only part of this genome's gene assignments is listed here.
Class: Metabolism > Metabolism of terpenoids and polyketides

## Reactions
* 7,9,12-Octaketide intermediate 1 => 7,9,12-Octaketide intermediate 2. 7,9,12-Octaketide intermediate 1 + NADPH + H+ <=> 7,9,12-Octaketide intermediate 2 + NADP+ (R09262, EC 1.1.1.-). Catalysed by ketoreductase: fabG (POD33_14405).
* 18-Carbamoyl-3,5,7,9,11,13,15,17-octaoxooctadecanoyl-[acp] => C-9 Reduced nonaketamide. 18-Carbamoyl-3,5,7,9,11,13,15,17-octaoxooctadecanoyl-[acp] + NADPH + H+ <=> C-9 Reduced nonaketamide + NADP+ (R06642, EC 1.1.1.-). Catalysed by ketoreductase: fabG.
* 7,9,12-Decaketide intermediate 1 => 7,9,12-Decaketide intermediate 2. 7,9,12-Decaketide intermediate 1 + NADPH + H+ <=> 7,9,12-Decaketide intermediate 2 + NADP+ (R09263, EC 1.1.1.-). Catalysed by ketoreductase: fabG.
* Links 7,9,12-Decaketide intermediate 4 and 7,9,12-Decaketide intermediate 5. 7,9,12-Decaketide intermediate 4 + NADPH + H+ <=> 7,9,12-Decaketide intermediate 5 + NADP+ (R09264, EC 1.1.1.-). Catalysed by ketoreductase: fabG.
